A KEGG organism pathway
Organism: Methanobacterium aridiramus (Prokaryotes > Archaea > Methanobacteriota > Methanobacterium)
The steps and any description are KEGG's general ones. This genome's genes are matched to them by orthology.
Only part of this genome's gene assignments is listed here.

[Genes]
* tuf (FGU46_03930): elongation factor 1-alpha [K03231]

Name of this pathway: Nucleocytoplasmic transport - Methanobacterium aridiramus
KEGG pathway mrid03013
Class: Genetic Information Processing > Translation
